Organism: Meinhardsimonia xiamenensis. Proteins placed by automatic annotation (unreviewed entries).

Sub-pathway: FMN from riboflavin (ATP route)
Step 1 of 1: riboflavin kinase (EC 2.7.1.26); FAD synthase (EC 2.7.7.2). Genes: SAMN05216257_101614 (A0A1G8Z7P8)
  riboflavin + ATP = FMN + ADP + H(+) [RHEA:14357]
  FMN + ATP + H(+) = FAD + diphosphate [RHEA:17237]

Pathway: FMN biosynthesis (cofactor biosynthesis) in Meinhardsimonia xiamenensis.
